nonaprenyl diphosphate biosynthesis I

Organism: Eutrema salsugineum
Source: EsalsugineumCyc enzyme list, placed on PMN pathways by enzyme name (computationally predicted pathway/genome database)

Reaction steps:
1. geranyl diphosphate + 7 3-methylbut-3-en-1-yl diphosphate => all-trans-nonaprenyl diphosphate + 7 diphosphate (EC 2.5.1.84; TRANS-OCTAPRENYLTRANSTRANSFERASE-RXN)
   enzyme: solanesyl diphosphate synthase, encoded by THHALV10007715M.G, THHALV10018616M.G

Genes (2): THHALV10007715M.G, THHALV10018616M.G

Identifier: PWY-5805
Synonyms: solanesyl diphosphate biosynthesis; solanesyl pyrophosphate biosynthesis
Pathway class: All-trans Polyprenyl Diphosphate Biosynthesis
Part of: superpathway of plastoquinol biosynthesis
Linked pathways: all-trans-nonaprenyl diphosphate -> demethylmenaquinol-9 biosynthesis; all-trans-nonaprenyl diphosphate -> demethylmenaquinol-9 biosynthesis
Evidence in the reference record: experimental

Summary (from the reference record of this pathway):
Summary from MetaCyc: Isoprenoids are among the most diverse and widely distributed natural compounds. They include both essential products (sterols, quinones, prenylated proteins, chlorophylls) and secondary metabolites (plant terpenoids and hormones) [PMID 15024605]. In this pathway geranyl diphosphate and multiple units of isopentenyl diphosphate (IPP) undergo a series of polymerizations to form a polyisoprenoid chain of nine units, known as all-trans-nonaprenyl diphosphate or solanesyl diphosphate. The sequential addition of isoprenyl units to geranyl diphosphate is performed by polyprenyl diphosphate synthase enzymes such as the Rhodobacter capsulatus enzyme solanesyl diphosphate synthase. Isoprenoid units are added to a maximal length that is determined by the specific enzyme. Most organisms generate polyprenyl chains of predominantly one length. Once completed, the polyprenyl chain is incorporated into other molecules, such as quinones. On the other hand, the enzyme that attaches the polyprenyl chain to the quinone precursor molecule does not have a preference towards a particular length. Thus, the length of the polyprenyl chain in the mature quinone molecule is determined by the predominant polyprenyl diphosphate synthase enzyme of the organism. Quinones with nine isoprenyl units in the side chains are very common. They are the predominant form of plastoquinones, found in green plants and cyanobacteria, and are the major quinones in some large Gram-negative and Gram-positive genera, including the Pseudomonads and the Streptococci. For a review detailing the distribution of polyprenyl chain length in different bacteria, see [PMID 7022156]. Nine-isoprenyl quinones are also found in many animals, including the rat.
